Pectin biosynthesis in Hevea brasiliensis

Class: Glycan metabolism. Proteins placed by automatic annotation (unreviewed entries).

Other members. Genes: GH714_043502 (A0A6A6K363), GH714_043267 (A0A6A6K3U1), GH714_012124 (A0A6A6K599), GH714_012083 (A0A6A6K677), GH714_024708 (A0A6A6KE77), GH714_008341 (A0A6A6KEA2), GH714_024710 (A0A6A6KEI8), GH714_014781 (A0A6A6KNT5), GH714_025715 (A0A6A6KVC8), GH714_031665 (A0A6A6LD38), GH714_036529 (A0A6A6LM41), GH714_019541 (A0A6A6MBS7), GH714_032138 (A0A6A6MIU4), GH714_039525 (A0A6A6MJH7), GH714_040953 (A0A6A6MK43), GH714_024419 (A0A6A6MKH7), GH714_039526 (A0A6A6MKK3), GH714_040944 (A0A6A6ML54), GH714_038957 (A0A6A6MSF1), GH714_026175 (A0A6A6NJ77)
